Inositol phosphate metabolism - Dickeya poaceiphila
KEGG pathway dic00562
Organism: Dickeya poaceiphila (Prokaryotes > Bacteria > Enterobacteria > Dickeya)
Projected from a reference pathway through KEGG orthologs, so not all of it need apply to this organism.
Class: Metabolism > Carbohydrate metabolism

[Reactions]
  1D-myo-Inositol 3-phosphate => myo-Inositol. 1D-myo-Inositol 3-phosphate + H2O <=> myo-Inositol + Orthophosphate (R01187, EC 3.1.3.25). Catalysed by myo-inositol-1(or 4)-monophosphatase: Dpoa569_001898, suhB (Dpoa569_000914).
  1-Phosphatidyl-D-myo-inositol => Inositol 1-phosphate. 1-Phosphatidyl-D-myo-inositol + H2O <=> Inositol 1-phosphate + 1,2-Diacyl-sn-glycerol (R03332, EC 3.1.4.3). Catalysed by phospholipase C: Dpoa569_003287.
  Inositol 1-phosphate => myo-Inositol. Inositol 1-phosphate + H2O <=> myo-Inositol + Orthophosphate (R01185, EC 3.1.3.25). Catalysed by myo-inositol-1(or 4)-monophosphatase: Dpoa569_001898, suhB.
  Glycerone phosphate => D-Glyceraldehyde 3-phosphate. D-Glyceraldehyde 3-phosphate <=> Glycerone phosphate (R01015, EC 5.3.1.1). Catalysed by triosephosphate isomerase (TIM): tpiA (Dpoa569_000155).
  myo-Inositol 4-phosphate => myo-Inositol. myo-Inositol 4-phosphate + H2O <=> myo-Inositol + Orthophosphate (R01186, EC 3.1.3.25). Catalysed by myo-inositol-1(or 4)-monophosphatase: Dpoa569_001898, suhB.
  Phytic acid => Inositol 1,2,3,5,6-pentakisphosphate. Phytic acid + H2O <=> Inositol 1,2,3,5,6-pentakisphosphate + Orthophosphate (R03372, EC 3.1.3.26). Catalysed by 4-phytase / acid phosphatase: Dpoa569_000047.
